# DCAR_029297 targets

Organism: Daucus carota
Source: PlantRegMap
Method: promoter scan with the factor's binding motif, no further support

Genes with the motif in their promoter (477):
DCAR_020347 DCAR_000940 DCAR_009878 DCAR_007071 DCAR_007457 DCAR_013462 DCAR_002142 DCAR_025821 DCAR_002709 DCAR_003336 DCAR_013749 DCAR_011081 DCAR_023178 DCAR_014633 DCAR_005678 DCAR_008070 DCAR_009276 DCAR_012457 DCAR_014596 DCAR_003352 DCAR_005677 DCAR_001195 DCAR_011866 DCAR_010282 DCAR_028942
DCAR_028455 DCAR_009408 DCAR_027305 DCAR_019866 DCAR_009297 DCAR_017938 DCAR_012387 DCAR_021861 DCAR_024080 DCAR_032101 DCAR_016071 DCAR_019796 DCAR_028276 DCAR_026725 DCAR_009446 DCAR_021711 DCAR_020348 DCAR_009880 DCAR_026584 DCAR_001237 DCAR_012490 DCAR_005256 DCAR_007629 DCAR_013513 DCAR_017859
DCAR_017608 DCAR_031472 DCAR_029689 DCAR_008311 DCAR_008770 DCAR_032352 DCAR_002366 DCAR_009086 DCAR_015090 DCAR_032333 DCAR_021896 DCAR_012044 DCAR_000941 DCAR_020790 DCAR_017487 DCAR_016988 DCAR_026503 DCAR_005631 DCAR_011494 DCAR_018620 DCAR_014576 DCAR_021892 DCAR_014914 DCAR_019553 DCAR_011956
DCAR_030955 DCAR_018064 DCAR_011780 DCAR_005438 DCAR_001392 DCAR_026508 DCAR_026264 DCAR_028007 DCAR_005051 DCAR_019572 DCAR_023061 DCAR_008747 DCAR_010842 DCAR_001601 DCAR_008841 DCAR_021445 DCAR_006205 DCAR_017573 DCAR_022642 DCAR_004053 DCAR_020746 DCAR_022093 DCAR_012492 DCAR_022325 DCAR_010846
DCAR_012753 DCAR_026289 DCAR_023383 DCAR_006950 DCAR_012851 DCAR_025917 DCAR_025602 DCAR_011334 DCAR_016404 DCAR_009486 DCAR_018712 DCAR_004151 DCAR_025655 DCAR_023137 DCAR_013176 DCAR_022022 DCAR_003149 DCAR_018631 DCAR_001490 DCAR_010016 DCAR_030164 DCAR_010534 DCAR_014461 DCAR_002476 DCAR_002406
DCAR_001114 DCAR_023455 DCAR_029041 DCAR_004285 DCAR_022070 DCAR_013619 DCAR_018612 DCAR_006235 DCAR_032551 DCAR_009534 DCAR_010361 DCAR_031675 DCAR_017563 DCAR_011738 DCAR_015915 DCAR_017015 DCAR_030373 DCAR_012961 DCAR_001844 DCAR_013602 DCAR_024452 DCAR_020976 DCAR_004061 DCAR_015311 DCAR_027728
DCAR_015891 DCAR_030956 DCAR_005411 DCAR_018020 DCAR_022989 DCAR_028785 DCAR_006142 DCAR_017628 DCAR_014327 DCAR_002328 DCAR_006113 DCAR_014887 DCAR_016584 DCAR_032025 DCAR_019788 DCAR_029954 DCAR_008681 DCAR_008027 DCAR_015905 DCAR_028769 DCAR_013953 DCAR_004654 DCAR_009065 DCAR_016772 DCAR_022182
DCAR_022039 DCAR_026927 DCAR_013676 DCAR_003626 DCAR_028781 DCAR_017123 DCAR_019560 DCAR_009403 DCAR_026990 DCAR_007928 DCAR_018891 DCAR_017414 DCAR_000917 DCAR_006899 DCAR_024130 DCAR_014661 DCAR_020767 DCAR_012545 DCAR_006667 DCAR_003326 DCAR_000975 DCAR_003931 DCAR_003025 DCAR_022781 DCAR_003365
DCAR_023812 DCAR_026283 DCAR_018197 DCAR_022368 DCAR_025884 DCAR_018075 DCAR_001153 DCAR_019116 DCAR_018578 DCAR_000802 DCAR_024276 DCAR_014266 DCAR_011990 DCAR_005288 DCAR_024228 DCAR_010009 DCAR_015389 DCAR_006565 DCAR_027581 DCAR_019632 DCAR_023640 DCAR_019219 DCAR_012788 DCAR_014178 DCAR_014489
DCAR_001194 DCAR_027398 DCAR_021447 DCAR_016159 DCAR_004310 DCAR_029473 DCAR_029119 DCAR_020778 DCAR_025858 DCAR_011934 DCAR_022852 DCAR_010839 DCAR_023032 DCAR_007173 DCAR_003690 DCAR_024749 DCAR_010644 DCAR_019179 DCAR_024745 DCAR_021239 DCAR_024573 DCAR_010379 DCAR_016062 DCAR_029850 DCAR_008995
DCAR_029293 DCAR_025411 DCAR_020791 DCAR_015583 DCAR_019947 DCAR_021455 DCAR_010854 DCAR_016272 DCAR_014259 DCAR_022069 DCAR_029489 DCAR_008304 DCAR_026338 DCAR_024002 DCAR_001563 DCAR_002489 DCAR_005732 DCAR_011039 DCAR_025200 DCAR_009983 DCAR_016779 DCAR_009789 DCAR_028615 DCAR_012775 DCAR_008710
DCAR_007638 DCAR_022664 DCAR_027677 DCAR_022327 DCAR_004083 DCAR_010798 DCAR_017096 DCAR_029105 DCAR_030707 DCAR_000865 DCAR_014739 DCAR_026006 DCAR_012585 DCAR_013483 DCAR_014124 DCAR_004330 DCAR_016741 DCAR_010542 DCAR_005673 DCAR_008051 DCAR_006480 DCAR_021475 DCAR_021454 DCAR_024435 DCAR_012226
DCAR_025462 DCAR_027408 DCAR_022115 DCAR_009909 DCAR_026175 DCAR_027789 DCAR_004187 DCAR_006540 DCAR_023040 DCAR_006424 DCAR_004128 DCAR_019471 DCAR_007435 DCAR_018019 DCAR_010023 DCAR_015487 DCAR_022329 DCAR_011785 DCAR_021589 DCAR_027375 DCAR_005267 DCAR_022719 DCAR_028981 DCAR_005945 DCAR_004555
DCAR_011145 DCAR_008888 DCAR_012858 DCAR_029362 DCAR_016816 DCAR_027640 DCAR_022474 DCAR_020841 DCAR_021578 DCAR_020207 DCAR_001572 DCAR_004961 DCAR_029640 DCAR_017979 DCAR_011186 DCAR_011723 DCAR_012367 DCAR_018884 DCAR_019969 DCAR_002439 DCAR_025735 DCAR_019086 DCAR_011899 DCAR_032204 DCAR_026005
DCAR_027679 DCAR_026407 DCAR_008341 DCAR_012998 DCAR_031152 DCAR_011746 DCAR_021515 DCAR_015613 DCAR_015083 DCAR_031434 DCAR_028414 DCAR_017720 DCAR_011522 DCAR_000782 DCAR_020726 DCAR_008251 DCAR_026555 DCAR_001652 DCAR_009984 DCAR_023651 DCAR_029668 DCAR_005422 DCAR_016406 DCAR_026962 DCAR_012948
DCAR_022583 DCAR_012717 DCAR_004014 DCAR_008247 DCAR_031559 DCAR_013526 DCAR_014313 DCAR_007553 DCAR_001997 DCAR_011040 DCAR_027056 DCAR_012511 DCAR_021348 DCAR_021044 DCAR_013756 DCAR_005580 DCAR_009598 DCAR_006800 DCAR_015857 DCAR_002388 DCAR_007370 DCAR_010679 DCAR_002773 DCAR_020147 DCAR_005103
DCAR_005681 DCAR_019795 DCAR_026775 DCAR_001655 DCAR_024634 DCAR_029955 DCAR_003197 DCAR_023270 DCAR_002759 DCAR_012002 DCAR_013419 DCAR_015310 DCAR_021231 DCAR_003075 DCAR_002637 DCAR_007720 DCAR_013166 DCAR_021139 DCAR_022189 DCAR_019063 DCAR_020457 DCAR_002694 DCAR_031017 DCAR_000756 DCAR_014589
DCAR_002469 DCAR_002265 DCAR_028335 DCAR_025633 DCAR_016135 DCAR_028394 DCAR_002928 DCAR_004060 DCAR_015440 DCAR_009951 DCAR_002878 DCAR_009508 DCAR_007243 DCAR_002423 DCAR_026454 DCAR_012229 DCAR_000077 DCAR_001158 DCAR_021635 DCAR_023271 DCAR_029211 DCAR_031129 DCAR_008277 DCAR_021944 DCAR_005535
DCAR_030739 DCAR_029503 DCAR_001529 DCAR_004470 DCAR_001099 DCAR_008270 DCAR_023035 DCAR_019849 DCAR_012678 DCAR_015978 DCAR_010700 DCAR_021201 DCAR_001786 DCAR_029723 DCAR_016661 DCAR_026568 DCAR_027372 DCAR_003215 DCAR_029665 DCAR_031484 DCAR_009140 DCAR_008634 DCAR_007584 DCAR_017646 DCAR_013793
DCAR_018781 DCAR_029005
